Acetoin degradation in Flavimaricola marinus

Class: Ketone degradation. Proteins placed by automatic annotation (unreviewed entries).

Other members. Genes: acuC (LOM8899_00681, A0A238LAV5)
